Clusters of the STRING functional association network
Organism: Bifidobacterium angulatum

Isopentenyl diphosphate metabolic process: ispE, ispD, dxr, ispG, ispH, ispF
Mixed, incl. Coenzyme A metabolic process, and Zinc-uptake complex component A periplasmic: coaBC, coaX, AMK57528.1, coaD, AMK57589.1, AMK58544.1, AMK58287.1, coaE, AMK58563.1, AMK58564.1, AMK58292.1
Zinc-uptake complex component A periplasmic, and Chloride transport: AMK57589.1, AMK58544.1, AMK58563.1, AMK58564.1, AMK58292.1
Elongation factor Tu domain 2, and Ribosome: rplF, rpsI, rplL, tuf, rpmI
Coenzyme A metabolic process: coaBC, coaX, AMK57528.1, coaD, coaE
Mixed, incl. Metalloprotease, and Queuosine metabolic process: htpX, AMK57307.1, AMK57311.1, AMK57312.1, tgt
Mixed, incl. Phosphorelay signal transduction system, and Phosphate ion transport: AMK58452.1, phoU, ppk1, AMK58465.1, AMK57269.1, AMK57270.1, AMK58466.1, AMK57295.1, ppa, AMK58492.1, AMK57546.1, AMK57576.1, AMK57579.1, AMK57580.1, AMK58502.1, AMK57582.1, AMK57583.1, pstS, pstC, pstA, pstB, AMK58504.1, AMK57588.1, AMK57652.1, AMK57994.1, AMK58277.1, AMK58282.1, AMK58562.1, AMK58284.1, AMK58295.1, AMK58296.1, AMK58330.1, AMK58331.1, AMK58394.1
Mixed, incl. Phosphate ion transport, and Two-component regulatory system: AMK58452.1, phoU, ppk1, AMK58465.1, AMK57269.1, AMK57270.1, AMK58466.1, ppa, AMK57546.1, AMK57576.1, AMK57579.1, AMK57580.1, AMK58502.1, AMK57582.1, AMK57583.1, pstS, pstC, pstA, pstB, AMK58295.1, AMK58296.1, AMK58394.1
Mixed, incl. Phosphate ion transport, and Two-component regulatory system: AMK58452.1, phoU, ppk1, AMK58465.1, AMK57269.1, AMK57270.1, AMK58466.1, ppa, AMK57582.1, AMK57583.1, pstS, pstC, pstA, pstB, AMK58295.1, AMK58296.1, AMK58394.1
Signal transduction histidine kinase-related protein, C-terminal, and OmpR/PhoB-type DNA-binding domain: AMK58452.1, AMK57582.1, AMK57583.1, AMK58295.1, AMK58296.1
Phosphate ion transport: phoU, pstS, pstC, pstA, pstB
Aldo/keto reductase family, and Domain of unknown function DUF1524: AMK57546.1, AMK57576.1, AMK57579.1, AMK57580.1, AMK58502.1
Mixed, incl. Schlafen, AlbA_2 domain, and NUDIX hydrolase: AMK57295.1, AMK58492.1, AMK57652.1, AMK57994.1, AMK58277.1, AMK58282.1, AMK58562.1, AMK58284.1, AMK58330.1, AMK58331.1
Schlafen, AlbA_2 domain, and ATP-dependent DNA helicase RecG/Transcription-repair-coupling factor: AMK57295.1, AMK58492.1, AMK57652.1, AMK57994.1, AMK58277.1
Mixed, incl. NUDIX hydrolase, and Histidine kinase domain: AMK58282.1, AMK58562.1, AMK58284.1, AMK58330.1, AMK58331.1
Mixed, incl. Membrane, and G5 domain: AMK57085.1, AMK57100.1, AMK57109.1, AMK57111.1, AMK57122.1, AMK57123.1, AMK58453.1, AMK57124.1, AMK57136.1, AMK58456.1, AMK57202.1, AMK57274.1, AMK57281.1, AMK57354.1, AMK57355.1, ksgA, AMK57358.1, AMK57359.1, AMK57360.1, AMK57361.1, AMK57448.1, AMK57477.1, Bang102_002630, AMK57479.1, AMK57502.1, AMK58489.1, AMK57606.1, AMK57621.1, AMK57635.1, AMK57648.1, AMK57718.1, AMK57724.1, AMK57726.1, ftsE, AMK57751.1, AMK58518.1, AMK57795.1, AMK57797.1, AMK57798.1, AMK57824.1, AMK57840.1, AMK57965.1, AMK58107.1, AMK58149.1, AMK58280.1, AMK58324.1, AMK58325.1, AMK58571.1, AMK58337.1, AMK58386.1
Mixed, incl. Transmembrane, and G5 domain: AMK57085.1, AMK57100.1, AMK57109.1, AMK57111.1, AMK57122.1, AMK57123.1, AMK58453.1, AMK57124.1, AMK57136.1, AMK58456.1, AMK57202.1, AMK57274.1, AMK57281.1, AMK57354.1, AMK57355.1, ksgA, AMK57358.1, AMK57448.1, AMK57477.1, Bang102_002630, AMK57479.1, AMK57502.1, AMK58489.1, AMK57606.1, AMK57621.1, AMK57635.1, AMK57648.1, AMK57718.1, AMK57724.1, AMK57726.1, AMK57795.1, AMK57797.1, AMK57798.1, AMK57824.1, AMK57840.1, AMK57965.1, AMK58107.1, AMK58149.1, AMK58280.1, AMK58324.1, AMK58325.1, AMK58571.1, AMK58337.1, AMK58386.1
Mostly uncharacterized, incl. G5 domain, and LytR/CpsA/Psr regulator, C-terminal domain: AMK57085.1, AMK57100.1, AMK57109.1, AMK57111.1, AMK57136.1, AMK58456.1, AMK57202.1, AMK57274.1, AMK57281.1, AMK57354.1, AMK57355.1, ksgA, AMK57358.1, AMK57448.1, AMK57502.1, AMK58489.1, AMK57606.1, AMK57621.1, AMK57635.1, AMK57648.1, AMK57718.1, AMK57724.1, AMK57726.1, AMK57795.1, AMK57797.1, AMK57798.1, AMK57824.1, AMK57840.1, AMK57965.1, AMK58107.1, AMK58149.1, AMK58280.1, AMK58324.1, AMK58325.1, AMK58571.1, AMK58337.1, AMK58386.1
Mostly uncharacterized, incl. Cell division site, and UspA: AMK57109.1, AMK57111.1, AMK57136.1, AMK58456.1, AMK57202.1, AMK57274.1, AMK57281.1, AMK57354.1, AMK57448.1, AMK57606.1, AMK57621.1, AMK57648.1, AMK57718.1, AMK57824.1, AMK57840.1, AMK58107.1, AMK58149.1, AMK58280.1, AMK58325.1, AMK58571.1, AMK58337.1, AMK58386.1
Mostly uncharacterized, incl. CHAP domain, and Mannosylation: AMK57111.1, AMK57136.1, AMK58456.1, AMK57202.1, AMK57274.1, AMK57281.1, AMK57448.1, AMK57606.1, AMK57621.1, AMK57648.1, AMK57824.1, AMK58107.1, AMK58149.1, AMK58280.1, AMK58325.1, AMK58571.1, AMK58386.1
Mixed, incl. Acid phosphatase homologues, and LytR/CpsA/Psr regulator, C-terminal domain: AMK57274.1, AMK57281.1, AMK57606.1, AMK58325.1, AMK58571.1
Mixed, incl. CHAP domain, and Mannosylation: AMK57111.1, AMK58456.1, AMK58107.1, AMK58149.1, AMK58386.1
Mixed, incl. G5 domain, and DivIVA domain: AMK57085.1, AMK57100.1, AMK57355.1, ksgA, AMK57358.1, AMK57635.1, AMK57724.1, AMK57726.1, AMK57795.1, AMK57797.1, AMK57798.1, AMK57965.1, AMK58324.1
Mixed, incl. G5 domain, and Zincin-like metallopeptidase: AMK57100.1, AMK57355.1, ksgA, AMK57358.1, AMK57635.1, AMK57795.1, AMK57965.1, AMK58324.1
Mixed, incl. Putative esterase, and Sister chromatid cohesion: AMK57225.1, AMK57250.1, AMK57293.1, AMK57382.1, AMK57429.1, AMK58485.1, AMK57962.1, AMK57963.1
Mixed, incl. Translation protein SH3-like domain superfamily, and Large ribosomal subunit: rplQ, rplO, rplX, rplN, rplC, rplM, rplU, rplS, rsfS
Mixed, incl. Protein kinase-like domain superfamily, and FtsK domain: AMK57206.1, AMK57207.1, AMK57272.1, crgA, AMK57380.1, AMK57720.1, AMK57721.1, AMK57939.1, AMK57964.1, AMK58573.1, AMK58400.1
Mixed, incl. NUDIX hydrolase, conserved site, and Protein kinase-like domain superfamily: AMK57206.1, AMK57207.1, crgA, AMK57720.1, AMK57721.1, AMK57939.1
Mixed, incl. PD-(D/E)XK nuclease superfamily, and ATPase, AAA-3: AMK57065.1, AMK58446.1, AMK57066.1, AMK57067.1, AMK57068.1, AMK57069.1, AMK57070.1
Von Willebrand factor A-like domain superfamily, and ATPase, AAA-3: AMK57276.1, AMK58467.1, AMK57277.1, AMK57278.1, AMK57279.1
Mixed, incl. Diacylglycerol kinase, catalytic domain, and ABC transporter: AMK57199.1, AMK57200.1, AMK58457.1, AMK57201.1, AMK57203.1, AMK57204.1
Mixed, incl. Collagen binding, and Sortase family: AMK57049.1, AMK57231.1, AMK57232.1, AMK57233.1, AMK57234.1, AMK57235.1, AMK57236.1, AMK58462.1, AMK57237.1, AMK57243.1, AMK57265.1, AMK57266.1, AMK57267.1, AMK57268.1, AMK58470.1, AMK57290.1, AMK57291.1, AMK57324.1, AMK58479.1, AMK57345.1, AMK57346.1, rsmI, AMK57409.1, AMK57410.1, AMK57411.1, kup, AMK57412.1, AMK57413.1, AMK57512.1, AMK57513.1, AMK57514.1, AMK57524.1, AMK57525.1, AMK57526.1, AMK57550.1, AMK57590.1, AMK57779.1, Bang102_004435, AMK57782.1, AMK57927.1, AMK58542.1, AMK57982.1, AMK58051.1, AMK58071.1, AMK58207.1, AMK58208.1, AMK58209.1, AMK58210.1, AMK58410.1
Mixed, incl. HAD superfamily, and Alpha/Beta hydrolase fold: AMK57049.1, AMK57231.1, AMK57243.1, AMK58470.1, AMK57290.1, AMK57291.1, AMK57409.1, AMK57410.1, AMK57411.1, kup, AMK57412.1, AMK57413.1, AMK57524.1, AMK57525.1, AMK57526.1, AMK57550.1, AMK57590.1, AMK57779.1, Bang102_004435, AMK57782.1, AMK57927.1, AMK58542.1, AMK57982.1, AMK58051.1, AMK58071.1, AMK58207.1, AMK58208.1, AMK58209.1, AMK58210.1, AMK58410.1
Mixed, incl. Sucrose-6F-phosphate phosphohydrolase, and Alpha/Beta hydrolase fold: AMK57049.1, AMK57231.1, AMK57243.1, AMK58470.1, AMK57290.1, AMK57291.1, AMK57524.1, AMK57525.1, AMK57526.1, AMK57550.1, AMK57590.1, AMK57779.1, Bang102_004435, AMK57782.1, AMK57927.1, AMK58542.1, AMK57982.1, AMK58051.1, AMK58071.1, AMK58207.1, AMK58208.1, AMK58209.1, AMK58210.1, AMK58410.1
Mostly uncharacterized, incl. Alpha/Beta hydrolase fold, and Glycosyl transferase family 8: AMK57049.1, AMK57231.1, AMK57243.1, AMK58470.1, AMK57290.1, AMK57291.1, AMK57524.1, AMK57525.1, AMK57526.1, AMK57550.1, AMK57590.1, AMK57779.1, Bang102_004435, AMK57782.1, AMK57927.1, AMK57982.1, AMK58410.1
Mostly uncharacterized, incl. Glycosyl transferase family 8, and Helix_turn_helix multiple antibiotic resistance protein: AMK57049.1, AMK57243.1, AMK58470.1, AMK57290.1, AMK57291.1, AMK57590.1, AMK57779.1, Bang102_004435, AMK57782.1, AMK57927.1, AMK57982.1, AMK58410.1
Mixed, incl. Glycosyl transferase family 8, and Cellular response to stimulus: AMK57049.1, AMK58470.1, AMK57290.1, AMK57291.1, AMK57927.1
Mixed, incl. mRNA catabolic process, and Potassium ion transmembrane transport: AMK57409.1, AMK57410.1, AMK57411.1, kup, AMK57412.1, AMK57413.1
Collagen binding, and Sortase family: AMK57232.1, AMK57233.1, AMK57234.1, AMK57265.1, AMK57266.1, AMK57267.1, AMK57268.1, AMK57324.1, AMK58479.1, AMK57512.1, AMK57513.1, AMK57514.1
Collagen binding, and Sortase C: AMK57232.1, AMK57233.1, AMK57234.1, AMK57267.1, AMK57268.1, AMK57513.1, AMK57514.1
